Pathway: Methane metabolism - Paracoccus stylophorae
KEGG pathway pstl00680
Organism: Paracoccus stylophorae (Prokaryotes > Bacteria > Alphaproteobacteria > Paracoccus)
The steps and any description are KEGG's general ones. This genome's genes are matched to them by orthology.
Class: Metabolism > Energy metabolism

## Serine biosynthesis, glycerate-3P => serine (module M00020, complete in this genome)
(1) 3-Phospho-D-glycerate => 3-Phosphonooxypyruvate. 3-Phospho-D-glycerate + NAD+ <=> 3-Phosphonooxypyruvate + NADH + H+ (R01513, EC 1.1.1.95). Catalysed by D-3-phosphoglycerate dehydrogenase / 2-oxoglutarate reductase: JHW45_02210.
(2) 3-Phosphonooxypyruvate => O-Phospho-L-serine. O-Phospho-L-serine + 2-Oxoglutarate <=> 3-Phosphonooxypyruvate + L-Glutamate (R04173, EC 2.6.1.52). Catalysed by phosphoserine aminotransferase: JHW45_02215.
(3) O-Phospho-L-serine => L-Serine. O-Phospho-L-serine + H2O <=> L-Serine + Orthophosphate (R00582, EC 3.1.3.3). Catalysed by phosphoserine phosphatase: serB (JHW45_02435).

## Formaldehyde assimilation, serine pathway (module M00346, partly present)
(1) Glycine => L-Serine. 5,10-Methylenetetrahydrofolate + Glycine + H2O <=> Tetrahydrofolate + L-Serine (R00945, EC 2.1.2.1). Catalysed by glycine hydroxymethyltransferase: JHW45_05610.
(2) L-Serine => Hydroxypyruvate. L-Serine + Glyoxylate <=> Hydroxypyruvate + Glycine (R00588, EC 2.6.1.45). Catalysed by alanine-glyoxylate transaminase / serine-glyoxylate transaminase / serine-pyruvate transaminase: JHW45_12720, JHW45_14585.
(3) Hydroxypyruvate => D-Glycerate. Reaction R01388. No gene is listed for this step.
(4) D-Glycerate => 2-Phospho-D-glycerate. D-Glycerate + ATP <=> 2-Phospho-D-glycerate + ADP (R08572, EC 2.7.1.165). Catalysed by glycerate 2-kinase: JHW45_02220.
(5) 2-Phospho-D-glycerate <=> Phosphoenolpyruvate. 2-Phospho-D-glycerate <=> Phosphoenolpyruvate + H2O (R00658, EC 4.2.1.11). Catalysed by enolase 1/2/3: eno (JHW45_07635).
(6) Phosphoenolpyruvate => Oxaloacetate. Reaction R00345. No gene is listed for this step.
(7) Oxaloacetate => (S)-Malate. (S)-Malate + NAD+ <=> Oxaloacetate + NADH + H+ (R00342, EC 1.1.1.37). Catalysed by malate dehydrogenase: mdh (JHW45_07340).
(8) (S)-Malate => L-Malyl-CoA. Reaction R01256. No gene is listed for this step.
(9) L-Malyl-CoA => Glyoxylate. L-Malyl-CoA <=> Acetyl-CoA + Glyoxylate (R00473, EC 4.1.3.24). Catalysed by malyl-CoA/(S)-citramalyl-CoA lyase: JHW45_12805.
(10) Glyoxylate => Glycine. Reaction R00588 (JHW45_12720, JHW45_14585), as in step 2 of module M00346.

## Further reactions
- Acetyl phosphate <=> Acetyl-CoA. Acetyl-CoA + Orthophosphate <=> CoA + Acetyl phosphate (R00230, EC 2.3.1.8). Catalysed by phosphate acetyltransferase: JHW45_01475.
- Acetate <=> Acetyl-CoA. ATP + Acetate + CoA <=> AMP + Diphosphate + Acetyl-CoA (R00235, EC 6.2.1.1). Catalysed by acetyl-CoA synthetase: JHW45_05570, acs (JHW45_08680).
- (2R)-3-Sulfolactate => 3-Sulfopyruvate. (2R)-3-Sulfolactate + NAD+ <=> 3-Sulfopyruvate + NADH + H+ (R07136, EC 1.1.1.37). Catalysed by malate dehydrogenase: mdh.
- Trimethylamine => 2-(Methylthio)ethanesulfonate. Trimethylamine + Coenzyme M <=> 2-(Methylthio)ethanesulfonate + Dimethylamine (R09124, EC 2.1.1.250). Catalysed by trimethylamine---corrinoid protein Co-methyltransferase: JHW45_10355.
- Glycerone phosphate <=> D-Fructose 1,6-bisphosphate. D-Fructose 1,6-bisphosphate <=> Glycerone phosphate + D-Glyceraldehyde 3-phosphate (R01068, EC 4.1.2.13). Catalysed by fructose-bisphosphate aldolase, class I: JHW45_07280.
- D-Fructose 1,6-bisphosphate => D-Fructose 6-phosphate. D-Fructose 1,6-bisphosphate + H2O <=> D-Fructose 6-phosphate + Orthophosphate (R00762, EC 3.1.3.11). Catalysed by fructose-1,6-bisphosphatase II / sedoheptulose-1,7-bisphosphatase: glpX (JHW45_13775).
- D-Fructose 6-phosphate => D-Fructose 1,6-bisphosphate. ATP + D-Fructose 6-phosphate <=> ADP + D-Fructose 1,6-bisphosphate (R00756, EC 2.7.1.11). Catalysed by 6-phosphofructokinase 2: JHW45_14555.
- Methanol => Formaldehyde. Methanol + 2 Ferricytochrome cL <=> Formaldehyde + 2 Ferrocytochrome cL + 2 H+ (R01146, EC 1.1.2.10). Catalysed by lanthanide-dependent methanol dehydrogenase: JHW45_00490.
- L-Serine => 5,10-Methylenetetrahydromethanopterin. L-Serine + 5,6,7,8-Tetrahydromethanopterin <=> 5,10-Methylenetetrahydromethanopterin + Glycine + H2O (R09099, EC 2.1.2.1). Catalysed by glycine hydroxymethyltransferase: JHW45_05610.
- 2-Phospho-D-glycerate <=> 3-Phospho-D-glycerate (R01518, EC 5.4.2.12). Catalysed by 2,3-bisphosphoglycerate-independent phosphoglycerate mutase: JHW45_02115.
- Formate => CO2. Formate + NAD+ <=> H+ + CO2 + NADH (R00519, EC 1.17.1.9). Catalysed by formate dehydrogenase major subunit: fdhF (JHW45_10095), JHW45_10765, fdnG (JHW45_10770); formate dehydrogenase iron-sulfur subunit: JHW45_10100, fdxH (JHW45_10775); formate dehydrogenase subunit delta: JHW45_10085; formate dehydrogenase subunit gamma: JHW45_10105, JHW45_10780.
- Formaldehyde <=> S-(Hydroxymethyl)glutathione. Glutathione + Formaldehyde <=> S-(Hydroxymethyl)glutathione (R06982, EC 4.4.1.22). Catalysed by S-(hydroxymethyl)glutathione synthase: gfa (JHW45_00465).
- S-(Hydroxymethyl)glutathione => S-Formylglutathione. S-(Hydroxymethyl)glutathione + NAD+ <=> S-Formylglutathione + NADH + H+ (R06983, EC 1.1.1.284). Catalysed by S-(hydroxymethyl)glutathione dehydrogenase / alcohol dehydrogenase: JHW45_00470.
- S-Formylglutathione => Formate. S-Formylglutathione + H2O <=> Formate + Glutathione (R00527, EC 3.1.2.12). Catalysed by S-formylglutathione hydrolase: fghA (JHW45_00485).

## Modules complete in this genome
- Serine biosynthesis, glycerate-3P => serine (M00020)
